Polypeptide chain elongation in Klebsiella pneumoniae subsp. pneumoniae HS11286

Class: Protein biosynthesis. Proteins placed by automatic annotation (unreviewed entries).

Other members. Genes: efp (KPHS_03920, A0A0H3GH69)
